Serotonin biosynthesis in Nipponia nippon

Class: Aromatic compound metabolism. Proteins placed by automatic annotation (unreviewed entries).

Sub-pathway: serotonin from L-tryptophan
Step 1 of 2: tryptophan 5-monooxygenase (EC 1.14.16.4). Genes: Y956_06763 (A0A091UJA3), Y956_11116 (A0A091UYJ8)
  (6R)-L-erythro-5,6,7,8-tetrahydrobiopterin + L-tryptophan + O2 = 5-hydroxy-L-tryptophan + (4aS,6R)-4a-hydroxy-L-erythro-5,6,7,8-tetrahydrobiopterin [RHEA:16709]
